Organism: Craterilacuibacter sinensis. Proteins placed by automatic annotation (unreviewed entries).

Sub-pathway: D-glycero-alpha-D-manno-heptose 7-phosphate and D-glycero-beta-D-manno-heptose 7-phosphate from sedoheptulose 7-phosphate
Step 1 of 1: D-sedoheptulose-7-phosphate isomerase (EC 5.3.1.28). Genes: gmhA (GQF02_13005, A0A845BTH0)
  2 D-sedoheptulose 7-phosphate = D-glycero-alpha-D-manno-heptose 7-phosphate + D-glycero-beta-D-manno-heptose 7-phosphate [RHEA:27489]

Pathway: D-glycero-D-manno-heptose 7-phosphate biosynthesis (carbohydrate biosynthesis) in Craterilacuibacter sinensis.
